Clusters of the STRING functional association network
Organism: Glycine max
Each line gives the genes, then the name.

LOC100817661, A0A0R0FTP6, A0A0R0H6P7, A0A0R0IAU0, A0A0R0JVI8, LOC100792001, LOC100805342, A0A0R4J4C5, C6SWS6_SOYBN, I1JMK1_SOYBN, I1JMK4_SOYBN, I1K4R8_SOYBN, I1KHP6_SOYBN, I1KJF2_SOYBN, I1KRY7_SOYBN, I1KY00_SOYBN, I1LCX5_SOYBN, I1LHS2_SOYBN, I1LRB0_SOYBN, I1M3W8_SOYBN, K7KPC4_SOYBN, K7L130_SOYBN, K7L2R6_SOYBN, K7L502_SOYBN, K7LQ96_SOYBN, K7LQF9_SOYBN, K7LW07_SOYBN, K7M367_SOYBN, RAB7_SOYBN -> HOPS complex, and Vacuolar fusion protein Ccz1
LOC100817661, A0A0R0FTP6, A0A0R0H6P7, LOC100792001, LOC100805342, A0A0R4J4C5, C6SWS6_SOYBN, I1JMK1_SOYBN, I1JMK4_SOYBN, I1K4R8_SOYBN, I1KHP6_SOYBN, I1KJF2_SOYBN, I1KRY7_SOYBN, I1KY00_SOYBN, I1LCX5_SOYBN, I1LRB0_SOYBN, I1M3W8_SOYBN, K7KPC4_SOYBN, K7L130_SOYBN, K7L2R6_SOYBN, K7L502_SOYBN, K7LQ96_SOYBN, K7LQF9_SOYBN, K7LW07_SOYBN -> HOPS complex, and Vacuolar fusion protein Ccz1
LOC100817661, A0A0R0FTP6, LOC100805342, A0A0R4J4C5, I1JMK1_SOYBN, I1JMK4_SOYBN, I1KHP6_SOYBN, I1KJF2_SOYBN, I1KRY7_SOYBN, I1KY00_SOYBN, I1LCX5_SOYBN, I1LRB0_SOYBN, I1M3W8_SOYBN, K7KPC4_SOYBN, K7L130_SOYBN, K7L2R6_SOYBN, K7LQ96_SOYBN, K7LW07_SOYBN -> HOPS complex, and CNH domain
LOC100817661, A0A0R0FTP6, I1JMK1_SOYBN, I1JMK4_SOYBN, I1KHP6_SOYBN, I1KJF2_SOYBN, I1KY00_SOYBN, I1LCX5_SOYBN, I1LRB0_SOYBN, I1M3W8_SOYBN, K7L130_SOYBN, K7LQ96_SOYBN, K7LW07_SOYBN -> HOPS complex
LOC100817661, I1KJF2_SOYBN, I1LCX5_SOYBN, K7LQ96_SOYBN, K7LW07_SOYBN -> HOPS complex
I1JMK1_SOYBN, I1JMK4_SOYBN, I1KY00_SOYBN, I1LRB0_SOYBN, I1M3W8_SOYBN -> Region in Clathrin and VPS, and Vacuole fusion
A0A0R0FEH7, LOC100788931, A0A0R0IDM7, A0A0R0J2S6, A0A0R0L449, A0A0R0L5S7, C6TI19_SOYBN, I1JPX2_SOYBN, I1JSW0_SOYBN, I1JZK7_SOYBN, I1K1V6_SOYBN, I1K6K5_SOYBN, I1K7D9_SOYBN, I1KP89_SOYBN, I1MSN5_SOYBN, I1MT49_SOYBN, I1MZH4_SOYBN, I1N067_SOYBN, I1N068_SOYBN, I1N3N2_SOYBN, K7KYJ2_SOYBN, K7LAF2_SOYBN, K7LRG4_SOYBN, K7N137_SOYBN -> Mixed, incl. Preribosome, small subunit precursor, and 18S rRNA (guanine(1575)-N(7))-methyltransferase Bud23-like
A0A0R0J2S6, A0A0R0L449, A0A0R0L5S7, C6TI19_SOYBN, I1JPX2_SOYBN, I1JSW0_SOYBN, I1JZK7_SOYBN, I1K1V6_SOYBN, I1K6K5_SOYBN, I1K7D9_SOYBN, I1KP89_SOYBN, I1MSN5_SOYBN, I1MT49_SOYBN, I1MZH4_SOYBN, I1N067_SOYBN, I1N3N2_SOYBN, K7LAF2_SOYBN, K7LRG4_SOYBN, K7N137_SOYBN -> Preribosome, small subunit precursor, and Methyltransferase involved in Williams-Beuren syndrome
A0A0R0EJ67, LOC100781459, A0A0R0L285, A0A0R4J3X0, LOC100807498, LOC100814197, LOC100788608, C6SVS5_SOYBN, C6TJB7_SOYBN, I1JJB4_SOYBN, I1JPS2_SOYBN, I1JY15_SOYBN, I1K4Z4_SOYBN, I1KBJ9_SOYBN, I1KDK6_SOYBN, I1KZF8_SOYBN, I1LCM3_SOYBN, I1LLR1_SOYBN, I1LXB2_SOYBN, I1LZA9_SOYBN, I1MLJ1_SOYBN, I1N7A3_SOYBN, I1NAD3_SOYBN, K7KMZ3_SOYBN, K7KX18_SOYBN, K7LA63_SOYBN, K7LUS9_SOYBN, K7M4H9_SOYBN, K7M512_SOYBN, K7MCB4_SOYBN, K7MQ70_SOYBN, K7N4G3_SOYBN, DREBa -> COPI-independent Golgi-to-ER retrograde traffic, and Lipase, eukaryotic
LOC100788608, C6SVS5_SOYBN, I1JY15_SOYBN, I1KBJ9_SOYBN, I1KDK6_SOYBN, I1KZF8_SOYBN, I1LCM3_SOYBN, I1LLR1_SOYBN, K7KX18_SOYBN, K7LA63_SOYBN, K7LUS9_SOYBN, K7M4H9_SOYBN, K7MQ70_SOYBN -> Mixed, incl. Rab3GAP catalytic subunit, and Rab3GAP regulatory subunit
C6SVS5_SOYBN, I1KBJ9_SOYBN, I1KDK6_SOYBN, I1KZF8_SOYBN, I1LCM3_SOYBN, K7LA63_SOYBN, K7LUS9_SOYBN, K7M4H9_SOYBN -> Mixed, incl. Rab3GAP regulatory subunit, and LITAF domain containing protein
A0A0R0J2S6, I1JPX2_SOYBN, I1JSW0_SOYBN, I1JZK7_SOYBN, I1K1V6_SOYBN, I1K6K5_SOYBN, I1KP89_SOYBN, I1MSN5_SOYBN, I1MT49_SOYBN, I1MZH4_SOYBN, I1N067_SOYBN, I1N3N2_SOYBN, K7LRG4_SOYBN, K7N137_SOYBN -> Preribosome, small subunit precursor, and RIO-like kinase
A0A0R0EJ67, LOC100781459, A0A0R0L285, A0A0R4J3X0, LOC100807498, LOC100814197, I1JPS2_SOYBN, I1LXB2_SOYBN, I1LZA9_SOYBN, I1MLJ1_SOYBN, I1N7A3_SOYBN, I1NAD3_SOYBN, K7KMZ3_SOYBN, K7M512_SOYBN, K7N4G3_SOYBN, DREBa -> Lipase, eukaryotic, and COPI-independent Golgi-to-ER retrograde traffic
A0A0R0EJ67, LOC100807498, LOC100814197, I1NAD3_SOYBN, K7N4G3_SOYBN, DREBa -> Lipase, eukaryotic, and COPI-independent Golgi-to-ER retrograde traffic
I1JPX2_SOYBN, I1JSW0_SOYBN, I1JZK7_SOYBN, I1KP89_SOYBN, I1MZH4_SOYBN -> Preribosome, small subunit precursor
LOC100781459, I1JPS2_SOYBN, I1LZA9_SOYBN, I1MLJ1_SOYBN, I1N7A3_SOYBN, K7KMZ3_SOYBN -> Lipase, eukaryotic, and COPI-independent Golgi-to-ER retrograde traffic
A0A0R0F9Q0, I1JVP8_SOYBN, I1KYE5_SOYBN, I1MTQ6_SOYBN, K7KML0_SOYBN, K7KNR8_SOYBN -> YLP motif-containing protein 1, and VPS9 domain
I1K4P7_SOYBN, I1KT92_SOYBN, I1LEK3_SOYBN, K7K5S1_SOYBN, K7MEX3_SOYBN -> Stress enhanced protein 1/2, chloroplastic, and Copper-dependent monooxygenases, DOMON domain
A0A0R0E840, A0A0R0EJE2, LOC100788897, LOC100796432, LOC100812048, A0A0R0GJA6, A0A0R0GVV5, A0A0R0HP44, A0A0R0HVZ4, A0A0R0I8B1, LOC100816882, A0A0R0JES0, A0A0R0JJK0, A0A0R0KEI3, A0A0R0KNE1, A0A0R0L0E7, A0A0R0L828, A0A0R0LB39, I1JBT8_SOYBN, I1JFN0_SOYBN, I1JHI2_SOYBN, I1JKP1_SOYBN, I1JTE4_SOYBN, I1JWP0_SOYBN, I1KG51_SOYBN, I1KHJ6_SOYBN, I1KM98_SOYBN, I1KWE6_SOYBN, I1L2P7_SOYBN, I1LA00_SOYBN, GLYMA_U032300, I1LCX3_SOYBN, I1M9T4_SOYBN, I1MM64_SOYBN, I1MUP7_SOYBN, I1MWF0_SOYBN, I1MXT2_SOYBN, I1N4J9_SOYBN, I1NDE6_SOYBN, I1NH98_SOYBN, I1NHI4_SOYBN, I1NHT9_SOYBN, K7K1P3_SOYBN, K7KCG5_SOYBN, K7KGC2_SOYBN, K7KW44_SOYBN, K7KW71_SOYBN, K7KZK2_SOYBN, K7LDA4_SOYBN, K7LKS0_SOYBN, K7LZB9_SOYBN, K7M5I5_SOYBN, K7M841_SOYBN, K7M849_SOYBN, K7MEI2_SOYBN, K7MWV5_SOYBN, K7N232_SOYBN -> Exocyst
A0A0R0E840, A0A0R0EJE2, LOC100788897, LOC100796432, LOC100812048, A0A0R0GJA6, A0A0R0GVV5, A0A0R0HP44, A0A0R0HVZ4, A0A0R0I8B1, LOC100816882, A0A0R0JES0, A0A0R0JJK0, A0A0R0KEI3, A0A0R0KNE1, A0A0R0L0E7, A0A0R0L828, A0A0R0LB39, I1JBT8_SOYBN, I1JFN0_SOYBN, I1JKP1_SOYBN, I1JTE4_SOYBN, I1JWP0_SOYBN, I1KG51_SOYBN, I1KHJ6_SOYBN, I1KM98_SOYBN, I1KWE6_SOYBN, I1L2P7_SOYBN, I1LA00_SOYBN, GLYMA_U032300, I1LCX3_SOYBN, I1MM64_SOYBN, I1MUP7_SOYBN, I1MWF0_SOYBN, I1MXT2_SOYBN, I1N4J9_SOYBN, I1NDE6_SOYBN, I1NH98_SOYBN, I1NHI4_SOYBN, I1NHT9_SOYBN, K7K1P3_SOYBN, K7KCG5_SOYBN, K7KGC2_SOYBN, K7KW44_SOYBN, K7KZK2_SOYBN, K7LDA4_SOYBN, K7LKS0_SOYBN, K7LZB9_SOYBN, K7M5I5_SOYBN, K7M841_SOYBN, K7MWV5_SOYBN, K7N232_SOYBN -> Exocyst
A0A0R0E840, A0A0R0EJE2, LOC100788897, LOC100796432, LOC100812048, A0A0R0GJA6, A0A0R0GVV5, A0A0R0HP44, A0A0R0HVZ4, A0A0R0I8B1, LOC100816882, A0A0R0JES0, A0A0R0JJK0, A0A0R0KEI3, A0A0R0KNE1, A0A0R0L0E7, A0A0R0LB39, I1JBT8_SOYBN, I1JFN0_SOYBN, I1JKP1_SOYBN, I1JTE4_SOYBN, I1KG51_SOYBN, I1KHJ6_SOYBN, I1KM98_SOYBN, I1KWE6_SOYBN, I1L2P7_SOYBN, I1LA00_SOYBN, GLYMA_U032300, I1LCX3_SOYBN, I1MM64_SOYBN, I1MUP7_SOYBN, I1MXT2_SOYBN, I1N4J9_SOYBN, I1NDE6_SOYBN, I1NH98_SOYBN, I1NHI4_SOYBN, I1NHT9_SOYBN, K7K1P3_SOYBN, K7KCG5_SOYBN, K7KGC2_SOYBN, K7KW44_SOYBN, K7LDA4_SOYBN, K7LKS0_SOYBN, K7LZB9_SOYBN, K7M5I5_SOYBN, K7MWV5_SOYBN, K7N232_SOYBN -> Exocyst
A0A0R0E840, A0A0R0EJE2, LOC100788897, LOC100796432, LOC100812048, A0A0R0GJA6, A0A0R0GVV5, A0A0R0HP44, A0A0R0HVZ4, A0A0R0I8B1, LOC100816882, A0A0R0JES0, A0A0R0JJK0, A0A0R0KEI3, A0A0R0KNE1, A0A0R0LB39, I1JBT8_SOYBN, I1JFN0_SOYBN, I1JKP1_SOYBN, I1JTE4_SOYBN, I1KG51_SOYBN, I1KHJ6_SOYBN, I1KM98_SOYBN, I1KWE6_SOYBN, I1L2P7_SOYBN, I1LA00_SOYBN, I1LCX3_SOYBN, I1MM64_SOYBN, I1MXT2_SOYBN, I1N4J9_SOYBN, I1NDE6_SOYBN, I1NH98_SOYBN, I1NHI4_SOYBN, K7K1P3_SOYBN, K7KCG5_SOYBN, K7KGC2_SOYBN, K7LDA4_SOYBN, K7LKS0_SOYBN, K7LZB9_SOYBN, K7M5I5_SOYBN, K7MWV5_SOYBN, K7N232_SOYBN -> Exocyst
I1K1V6_SOYBN, I1K6K5_SOYBN, I1MT49_SOYBN, K7LRG4_SOYBN, K7N137_SOYBN -> Preribosome, small subunit precursor
A0A0R0E840, A0A0R0EJE2, LOC100788897, LOC100796432, LOC100812048, A0A0R0HP44, LOC100816882, A0A0R0JES0, A0A0R0KEI3, A0A0R0KNE1, A0A0R0LB39, I1JBT8_SOYBN, I1JFN0_SOYBN, I1JKP1_SOYBN, I1JTE4_SOYBN, I1KG51_SOYBN, I1KHJ6_SOYBN, I1KM98_SOYBN, I1KWE6_SOYBN, I1L2P7_SOYBN, I1LA00_SOYBN, I1LCX3_SOYBN, I1MM64_SOYBN, I1MXT2_SOYBN, I1N4J9_SOYBN, I1NDE6_SOYBN, I1NH98_SOYBN, I1NHI4_SOYBN, K7K1P3_SOYBN, K7KCG5_SOYBN, K7KGC2_SOYBN, K7LDA4_SOYBN, K7LKS0_SOYBN, K7LZB9_SOYBN, K7M5I5_SOYBN, K7MWV5_SOYBN, K7N232_SOYBN -> Golgi to plasma membrane transport, and Exocyst localization
LOC100788897, LOC100796432, LOC100812048, A0A0R0HP44, LOC100816882, A0A0R0JES0, A0A0R0KEI3, A0A0R0KNE1, A0A0R0LB39, I1JBT8_SOYBN, I1JFN0_SOYBN, I1JKP1_SOYBN, I1JTE4_SOYBN, I1KG51_SOYBN, I1KHJ6_SOYBN, I1KM98_SOYBN, I1L2P7_SOYBN, I1LA00_SOYBN, I1LCX3_SOYBN, I1MM64_SOYBN, I1MXT2_SOYBN, I1NDE6_SOYBN, I1NH98_SOYBN, I1NHI4_SOYBN, K7K1P3_SOYBN, K7KCG5_SOYBN, K7KGC2_SOYBN, K7LDA4_SOYBN, K7LKS0_SOYBN, K7LZB9_SOYBN, K7M5I5_SOYBN, K7MWV5_SOYBN -> Golgi to plasma membrane transport, and Exocyst localization
LOC100788897, LOC100796432, LOC100812048, A0A0R0HP44, LOC100816882, A0A0R0JES0, A0A0R0KEI3, A0A0R0KNE1, I1JBT8_SOYBN, I1JFN0_SOYBN, I1JKP1_SOYBN, I1JTE4_SOYBN, I1KG51_SOYBN, I1KHJ6_SOYBN, I1KM98_SOYBN, I1L2P7_SOYBN, I1LA00_SOYBN, I1LCX3_SOYBN, I1MM64_SOYBN, I1MXT2_SOYBN, I1NDE6_SOYBN, I1NH98_SOYBN, I1NHI4_SOYBN, K7KCG5_SOYBN, K7KGC2_SOYBN, K7LKS0_SOYBN, K7M5I5_SOYBN -> Golgi to plasma membrane transport, and Exocyst localization
LOC100788897, LOC100796432, LOC100812048, LOC100816882, A0A0R0JES0, A0A0R0KEI3, A0A0R0KNE1, I1JBT8_SOYBN, I1JFN0_SOYBN, I1JKP1_SOYBN, I1KG51_SOYBN, I1KHJ6_SOYBN, I1KM98_SOYBN, I1L2P7_SOYBN, I1LCX3_SOYBN, I1MXT2_SOYBN, I1NH98_SOYBN, I1NHI4_SOYBN, K7KCG5_SOYBN, K7KGC2_SOYBN, K7LKS0_SOYBN, K7M5I5_SOYBN -> Golgi to plasma membrane transport, and Exocyst localization
LOC100788897, LOC100796432, LOC100812048, LOC100816882, A0A0R0KEI3, A0A0R0KNE1, I1KG51_SOYBN, I1KHJ6_SOYBN, I1LCX3_SOYBN, I1MXT2_SOYBN, I1NH98_SOYBN, I1NHI4_SOYBN, K7KGC2_SOYBN, K7LKS0_SOYBN -> VxPx cargo-targeting to cilium, and COG4 transport protein
LOC100788897, A0A0R0KEI3, I1MXT2_SOYBN, I1NHI4_SOYBN, K7LKS0_SOYBN -> Mixed, incl. COG4 transport protein, and Exocyst complex component Sec5
LOC100812048, A0A0R0KNE1, I1KHJ6_SOYBN, I1LCX3_SOYBN, I1NH98_SOYBN -> Mixed, incl. COG4 transport protein, and Exocyst complex component Sec5
LOC100779252, LOC100811261, I1JIU3_SOYBN, I1LFV1_SOYBN, I1M773_SOYBN, K7K5I6_SOYBN -> Nuclear control of ATP synthase 2, and RMND1/Sif2-Sif3/Mrx10, DUF155
A0A0R0EPV0, A0A0R0F2E2, LOC100782753, A0A0R0G1Z8, A0A0R0ICJ5, A0A0R0ICN9, LOC100783384, A0A0R0JFT2, LOC100809662, LOC100786439, C6T9L5_SOYBN, C6TBW7_SOYBN, C6TGI0_SOYBN, I1JI95_SOYBN, I1KHN2_SOYBN, I1LFC6_SOYBN, I1LK53_SOYBN, I1M4T8_SOYBN, I1M7S9_SOYBN, I1MDH9_SOYBN, I1MZ17_SOYBN, K7LR87_SOYBN, K7LY29_SOYBN, K7MPZ3_SOYBN -> Regulation of exocytosis, and Regulation of defense response to insect
A0A0R0F2E2, LOC100782753, A0A0R0ICN9, LOC100783384, A0A0R0JFT2, LOC100809662, LOC100786439, C6TBW7_SOYBN, C6TGI0_SOYBN, I1JI95_SOYBN, I1LFC6_SOYBN, I1LK53_SOYBN, I1M4T8_SOYBN, I1M7S9_SOYBN, I1MDH9_SOYBN, K7LR87_SOYBN, K7LY29_SOYBN, K7MPZ3_SOYBN -> Regulation of exocytosis, and Regulation of defense response to insect
A0A0R0F2E2, LOC100783384, A0A0R0JFT2, LOC100809662, LOC100786439, C6TBW7_SOYBN, I1JI95_SOYBN, I1LFC6_SOYBN, I1LK53_SOYBN, I1M4T8_SOYBN, K7LY29_SOYBN, K7MPZ3_SOYBN -> Regulation of exocytosis, and Regulation of defense response to insect
A0A0R0F2E2, A0A0R0JFT2, LOC100809662, LOC100786439, I1M4T8_SOYBN, K7LY29_SOYBN -> Regulation of exocytosis, and Regulation of defense response to insect
LOC100820172, A0A0R0GLN1, LOC100788866, LOC100794236, A0A0R0IJ21, LOC102664380, LOC100789752, A0A0R0JRI8, A0A0R0KGP1, I1JCY6_SOYBN, I1JKE0_SOYBN, I1JYK3_SOYBN, I1JZA2_SOYBN, I1K0A9_SOYBN, I1KA55_SOYBN, I1KAZ8_SOYBN, I1KBS0_SOYBN, I1KCY5_SOYBN, I1KIG9_SOYBN, I1KKG6_SOYBN, I1KT38_SOYBN, I1KWZ1_SOYBN, I1L1D2_SOYBN, I1L4K3_SOYBN, I1L5K6_SOYBN, I1L6R3_SOYBN, I1LNY6_SOYBN, I1LW39_SOYBN, I1LXX8_SOYBN, I1M7V3_SOYBN, I1MBG5_SOYBN, I1MI06_SOYBN, I1MLE4_SOYBN, I1N3I7_SOYBN, I1N531_SOYBN, I1NF07_SOYBN, I1NHW5_SOYBN, K7KHY4_SOYBN, K7KLC0_SOYBN, K7KSY8_SOYBN, K7L1S6_SOYBN, K7LGP1_SOYBN, K7LKC5_SOYBN, K7M260_SOYBN, K7M5L2_SOYBN, K7M7G0_SOYBN, K7MNN5_SOYBN -> Mixed, incl. Exo70 exocyst complex subunit, and Phosphatidylinositol phosphate kinases
LOC100820172, A0A0R0GLN1, LOC100788866, LOC100794236, A0A0R0IJ21, LOC102664380, LOC100789752, A0A0R0JRI8, A0A0R0KGP1, I1JCY6_SOYBN, I1JYK3_SOYBN, I1JZA2_SOYBN, I1K0A9_SOYBN, I1KA55_SOYBN, I1KAZ8_SOYBN, I1KBS0_SOYBN, I1KCY5_SOYBN, I1KIG9_SOYBN, I1KKG6_SOYBN, I1KT38_SOYBN, I1KWZ1_SOYBN, I1L1D2_SOYBN, I1L4K3_SOYBN, I1L5K6_SOYBN, I1L6R3_SOYBN, I1LNY6_SOYBN, I1LXX8_SOYBN, I1M7V3_SOYBN, I1MBG5_SOYBN, I1MLE4_SOYBN, I1N3I7_SOYBN, I1N531_SOYBN, I1NF07_SOYBN, I1NHW5_SOYBN, K7KHY4_SOYBN, K7KLC0_SOYBN, K7KSY8_SOYBN, K7L1S6_SOYBN, K7LGP1_SOYBN, K7LKC5_SOYBN, K7M7G0_SOYBN -> Mixed, incl. Exo70 exocyst complex subunit, and Phosphatidylinositol phosphate kinases
LOC100820172, A0A0R0GLN1, LOC100788866, LOC100794236, A0A0R0IJ21, LOC100789752, A0A0R0JRI8, A0A0R0KGP1, I1JCY6_SOYBN, I1JYK3_SOYBN, I1JZA2_SOYBN, I1K0A9_SOYBN, I1KA55_SOYBN, I1KAZ8_SOYBN, I1KIG9_SOYBN, I1KKG6_SOYBN, I1KT38_SOYBN, I1KWZ1_SOYBN, I1L1D2_SOYBN, I1L4K3_SOYBN, I1L5K6_SOYBN, I1L6R3_SOYBN, I1LNY6_SOYBN, I1LXX8_SOYBN, I1MBG5_SOYBN, I1MLE4_SOYBN, I1N3I7_SOYBN, I1N531_SOYBN, I1NF07_SOYBN, I1NHW5_SOYBN, K7KHY4_SOYBN, K7KLC0_SOYBN, K7L1S6_SOYBN, K7LGP1_SOYBN, K7LKC5_SOYBN, K7M7G0_SOYBN -> Mixed, incl. Exo70 exocyst complex subunit, and Phosphatidylinositol phosphate kinases
LOC100820172, A0A0R0GLN1, LOC100788866, LOC100794236, A0A0R0IJ21, LOC100789752, I1JCY6_SOYBN, I1JYK3_SOYBN, I1KIG9_SOYBN, I1KKG6_SOYBN, I1KT38_SOYBN, I1KWZ1_SOYBN, I1L1D2_SOYBN, I1L4K3_SOYBN, I1L5K6_SOYBN, I1L6R3_SOYBN, I1LNY6_SOYBN, I1LXX8_SOYBN, I1MBG5_SOYBN, I1MLE4_SOYBN, I1N3I7_SOYBN, I1N531_SOYBN, I1NF07_SOYBN, I1NHW5_SOYBN, K7KHY4_SOYBN, K7KLC0_SOYBN, K7L1S6_SOYBN, K7LGP1_SOYBN, K7LKC5_SOYBN, K7M7G0_SOYBN -> Mixed, incl. Singlet oxygen-mediated programmed cell death, and Exo70 exocyst complex subunit
LOC100820172, A0A0R0GLN1, LOC100788866, A0A0R0IJ21, I1KIG9_SOYBN, I1KKG6_SOYBN, I1L1D2_SOYBN, I1L4K3_SOYBN, I1L6R3_SOYBN, I1LNY6_SOYBN, I1LXX8_SOYBN, I1MLE4_SOYBN, I1N531_SOYBN, I1NHW5_SOYBN, K7KHY4_SOYBN, K7KLC0_SOYBN, K7LKC5_SOYBN -> Mostly uncharacterized, incl. Singlet oxygen-mediated programmed cell death, and Fn3-like domain
